1,6-anhydro-N-acetylmuramate degradation in Cognatiyoonia sediminum

Class: Amino-sugar metabolism. Proteins placed by automatic annotation (unreviewed entries).

Member: anhydro-N-acetylmuramic acid kinase (EC 2.7.1.170). Genes: anmK (SAMN05444003_0400, A0A1M5LP71)
  1,6-anhydro-N-acetyl-beta-muramate + ATP + H2O = N-acetyl-D-muramate 6-phosphate + ADP + H(+) [RHEA:24952]
